Path2Models BMID000000141559: Butirosin and neomycin biosynthesis
Organism: Aerococcus urinae (strain ACS-120-V-Col10a)
3 reactions and 6 genes.
The model assigns no subsystems; reactions are grouped by the KEGG pathway of their KEGG reaction, so a group may be only a fragment of its pathway. Arrows are two-way because the pipeline did not curate directions.

reaction | equation | compartment | EC | gene rule | PMID
ATP:D-glucose 6-phosphotransferase | H(+) + beta-D-glucose 6-phosphate(2-) + ADP <=> ATP + D-glucopyranose | intracellular | 2.7.1.1, 2.7.1.2 | HMPREF9243_1504 | -
FMNH2:NADP+ oxidoreductase | 2 H(+) + flavin mononucleotide + NADPH <=> FMNH2 + NADP(+) | intracellular | 1.5.1.-, 1.5.1.29, 1.5.1.38, 1.5.1.39 | HMPREF9243_0928 or MetaCyc_GI3R_731_MONOMER or MetaCyc_GI3R_753_MONOMER or MetaCyc_GI3R_922_MONOMER or MetaCyc_GI3R_1057_MONOMER | -
FMNH2:NAD+ oxidoreductase | 2 H(+) + NADH(2-) + flavin mononucleotide <=> FMNH2 + NAD(+) | intracellular | 1.5.1.-, 1.5.1.29, 1.5.1.39, 1.5.1.41, 1.5.1.42 | HMPREF9243_0928 | -